Pathway: Biosynthesis of unsaturated fatty acids - Bdellovibrio sp. qaytius
KEGG pathway bdq01040
Organism: Bdellovibrio sp. qaytius (Prokaryotes > Bacteria > Bdellovibrionota > Bdellovibrio)
The steps and any description are KEGG's general ones. This genome's genes are matched to them by orthology.
Class: Metabolism > Lipid metabolism

Reactions:
* Palmitoyl-CoA => Hexadecanoic acid. Palmitoyl-CoA + H2O <=> CoA + Hexadecanoic acid (R01274, EC 3.1.2.2, 3.1.2.-). Catalysed by acyl-CoA thioesterase I: CIK05_14190.
* Stearoyl-CoA => Oleoyl-CoA. Stearoyl-CoA + 2 Ferrocytochrome b5 + Oxygen + 2 H+ <=> Oleoyl-CoA + 2 Ferricytochrome b5 + 2 H2O (R02222, EC 1.14.19.1). Catalysed by stearoyl-CoA desaturase (Delta-9 desaturase): CIK05_14745.
* Palmitoyl-CoA => Palmitoleoyl-CoA. Palmitoyl-CoA + 2 Ferrocytochrome b5 + Oxygen + 2 H+ <=> Palmitoleoyl-CoA + 2 Ferricytochrome b5 + 2 H2O (R12173, EC 1.14.19.1). Catalysed by stearoyl-CoA desaturase (Delta-9 desaturase): CIK05_14745.
